One subsystem of Gut microbiome atlas model msp_1146, a genome-scale metabolic model of unclassified Clostridiales 1 (metagenomic species pangenome msp_1146): 15 reactions.
The model file names no subsystems; reactions are grouped by the subsystem or pathway that their identifiers have in BiGG, VMH, KEGG or MetaCyc, so a group may be only a fragment of its pathway.

1. 5,6,7,8-Tetrahydrofolate:NAD+ oxidoreductase, EC 1.5.1.3
   NADH + H+ + Dihydrofolate => NAD + Tetrahydrofolate  (cytosol)

2. Formate:tetrahydrofolate ligase (ADP-forming), EC 3.5.4.9, 6.3.4.3
   ATP + Formate + Tetrahydrofolate => ADP + Phosphate + 10-Formyltetrahydrofolate  (cytosol)

3. 5,10-Methenyltetrahydrofolate 5-hydrolase(decyclizing), EC 3.5.4.9, 6.3.4.3
   H2O + 5-10-Methenyltetrahydrofolate <=> H+ + 10-Formyltetrahydrofolate  (cytosol)

4. 10-Formyltetrahydrofolate:L-methionyl-tRNA N-formyltransferase, EC 2.1.2.9
   10-Formyltetrahydrofolate + L-Methionyl-tRNA => H+ + Tetrahydrofolate + N-Formylmethionyl-tRNA  (cytosol)

5. dihydrofolate reductase, EC 1.5.1.3
   2 NADP + Tetrahydrofolate => 2 NADPH + 2 H+ + Folate  (cytosol)

6. 5,6,7,8-Tetrahydrofolate:NAD+ oxidoreductase, EC 1.5.1.3
   2 NAD + Tetrahydrofolate <=> 2 NADH + 2 H+ + Folate  (cytosol)

7. 5,6,7,8-Tetrahydrofolate:NADP+ oxidoreductase, EC 1.5.1.3
   NADPH + H+ + Dihydrofolate => NADP + Tetrahydrofolate  (cytosol)

8. 5,10-methylenetetrahydrofolate:NADP+ oxidoreductase, EC 1.5.1.5
   NADP + 5-10-Methylenetetrahydrofolate <=> NADPH + 5-10-Methenyltetrahydrofolate  (cytosol)

9. S-Aminomethyldihydrolipoylprotein:(6S)-tetrahydrofolate, EC 2.1.2.10
   H2O + 5-10-Methenyltetrahydrofolate <=> H+ + 5-Formyltetrahydrofolate  (cytosol)

10. 5-Formyltetrahydrofolate cyclo-ligase (ADP-forming), EC 6.3.3.2
   ATP + 5-Formyltetrahydrofolate => ADP + Phosphate + 5-10-Methenyltetrahydrofolate  (cytosol)

11. rxn03005, EC 2.1.2.2
   H2O + 5-10-Methenyltetrahydrofolate + GAR => 2 H+ + Tetrahydrofolate + N-Formyl-GAR  (cytosol)

12. 5-methyltetrahydrofolate:NADP+ oxidoreductase, EC 1.5.1.20, 1.7.99.5
   NADPH + H+ + 5-10-Methylenetetrahydrofolate => NADP + 5-Methyltetrahydrofolate  (cytosol)

13. Dihydrofolate:NAD+ oxidoreductase, EC 1.5.1.3
   NAD + Dihydrofolate => NADH + H+ + Folate  (cytosol)

14. Dihydrofolate:NADP+ oxidoreductase, EC 1.5.1.3
   NADP + Dihydrofolate => NADPH + H+ + Folate  (cytosol)

15. 5-methyltetrahydrofolate:NAD+ oxidoreductase, EC 1.5.1.20
   NADH + H+ + 5-10-Methylenetetrahydrofolate => NAD + 5-Methyltetrahydrofolate  (cytosol)

Subsystem: One carbon pool by folate